Organism: Rubneribacter badeniensis. Proteins placed by automatic annotation (unreviewed entries).

Sub-pathway: L-valine from pyruvate
Step 1 of 4: acetolactate synthase (EC 2.2.1.6). Genes: ilvB (C2L80_00710, A0A2K2U7Z3), C2L80_00715 (A0A2K2U841)
  2 pyruvate + H(+) = (2S)-2-acetolactate + CO2 [RHEA:25249]
Step 2 of 4: ketol-acid reductoisomerase (NADP(+)) (EC 1.1.1.86); ketol-acid reductoisomerase [NAD(P)(+)] (EC 1.1.1.383). Genes: ilvC (C2L80_00720, A0A2K2U7Z6)
  (2R)-2,3-dihydroxy-3-methylbutanoate + NADP(+) = (2S)-2-acetolactate + NADPH + H(+) [RHEA:22068]
  (2R,3R)-2,3-dihydroxy-3-methylpentanoate + NADP(+) = (S)-2-ethyl-2-hydroxy-3-oxobutanoate + NADPH + H(+) [RHEA:13493]
Step 3 of 4: dihydroxy-acid dehydratase (EC 4.2.1.9). Genes: ilvD (C2L80_00705, A0A2K2U881)
  (2R,3R)-2,3-dihydroxy-3-methylpentanoate = (S)-3-methyl-2-oxopentanoate + H2O [RHEA:27694]
  (2R)-2,3-dihydroxy-3-methylbutanoate = 3-methyl-2-oxobutanoate + H2O [RHEA:24809]
Step 4 of 4: branched-chain-amino-acid transaminase (EC 2.6.1.42). Genes: ilvE (C2L80_03630, A0A2K2U6S3)
  L-isoleucine + 2-oxoglutarate = (S)-3-methyl-2-oxopentanoate + L-glutamate [RHEA:24801]
  L-valine + 2-oxoglutarate = 3-methyl-2-oxobutanoate + L-glutamate [RHEA:24813]
  L-leucine + 2-oxoglutarate = 4-methyl-2-oxopentanoate + L-glutamate [RHEA:18321]

Pathway: L-valine biosynthesis (amino-acid biosynthesis) in Rubneribacter badeniensis.
